Murein Biosynthesis in Millionella massiliensis Marseille P3215
Subsystem of EMBL GEMs Millionella massiliensis Marseille P3215, a genome-scale metabolic model of Millionella massiliensis Marseille P3215. It holds 10 reactions and 5 genes.
The model file names no subsystems; reactions are grouped by the subsystem or pathway that their identifiers have in BiGG, VMH, KEGG or MetaCyc, so a group may be only a fragment of its pathway.

reaction | equation | compartment | EC | gene rule | PMID
N-Acetylneuraminate pyruvate-lyase | N-Acetyl-D-mannosamine + H2O + Phosphoenolpyruvate → N-Acetylneuraminate + Phosphate | cytosol | 2.5.1.56 | WP_071134452.1 | -
Murein D,D-carboxypeptidase (murein5p3p) (periplasm) | H2O + Two linked disacharide pentapeptide and tripeptide murein units (uncrosslinked, middle of chain) → D-Alanine + Two linked disacharide tetrapeptide and tripeptide murein units (uncrosslinked, middle of chain) | periplasm | 3.4.16.4 | - | -
Murein polymerizing transglycosylase | 2 Undecaprenyl-diphospho-N-acetylmuramoyl-(N-acetylglucosamine)-L-ala-D-glu-meso-2,6-diaminopimeloyl-D-ala-D-ala [cytosol] → 2 H+ [cytosol] + 2 Undecaprenyl diphosphate [cytosol] + Two linked disacharide pentapeptide murein units (uncrosslinked, middle of chain) [periplasm] | several | - | WP_071135013.1 or WP_071135164.1 or WP_083377647.1 | -
Murein crosslinking transpeptidase 1A:(A2pm->D-ala) (periplasm) | Two linked disacharide pentapeptide murein units (uncrosslinked, middle of chain) → D-Alanine + Two disacharide linked murein units, pentapeptide crosslinked tetrapeptide (A2pm->D-ala) (middle of chain) | periplasm | - | WP_071134323.1 or WP_071135164.1 | -
Murein D,D-carboxypeptidase (murein5px4p) (periplasm) | H2O + Two disacharide linked murein units, pentapeptide crosslinked tetrapeptide (A2pm->D-ala) (middle of chain) → D-Alanine + Two disacharide linked murein units, tetrapeptide corsslinked tetrapeptide (A2pm->D-ala) (middle of chain) | periplasm | 3.4.16.4 | - | -
Murein crosslinking transpeptidase 1B:(A2pm->A2pm) (periplasm) | Two linked disacharide pentapeptide murein units (uncrosslinked, middle of chain) → D-Alanyl-D-alanine + Two disacharide linked murein units, pentapeptide corsslinked tripeptide (A2pm->A2pm) (middle of chain) | periplasm | - | WP_071134323.1 | -
Murein L,D-carboxypeptidase (murein5px3p) (periplasm) | H2O + Two disacharide linked murein units, pentapeptide corsslinked tripeptide (A2pm->A2pm) (middle of chain) → D-Alanyl-D-alanine + Two disacharide linked murein units, tripeptide crosslinked tripeptide (A2pm->A2pm) (middle of chain) | periplasm | 3.4.17.13 | - | -
Murein polymerizing transglycosylase 2 (three linked units) | Undecaprenyl-diphospho-N-acetylmuramoyl-(N-acetylglucosamine)-L-ala-D-glu-meso-2,6-diaminopimeloyl-D-ala-D-ala [cytosol] + Two linked disacharide pentapeptide murein units (uncrosslinked, middle of chain) [periplasm] → H+ [cytosol] + Undecaprenyl diphosphate [cytosol] + Three linked disacharide pentapeptide murein units (uncrosslinked, middle of chain) [periplasm] | several | - | WP_071135013.1 | -
Murein crosslinking transpeptidase 1A:(A2pm->D-ala) (periplasm) | Three linked disacharide pentapeptide murein units (uncrosslinked, middle of chain) → 2 D-Alanine + Three disacharide linked murein units (pentapeptide crosslinked tetrapeptide (A2pm->D-ala) tetrapeptide corsslinked tetrapeptide (A2pm->D-ala)) (middle of chain) | periplasm | - | WP_071134323.1 or WP_071135164.1 | -
Murein D,D-carboxypeptidase (murein5px4px4p) (periplasm) | H2O + Three disacharide linked murein units (pentapeptide crosslinked tetrapeptide (A2pm->D-ala) tetrapeptide corsslinked tetrapeptide (A2pm->D-ala)) (middle of chain) → D-Alanine + Three disacharide linked murein units (tetrapeptide crosslinked tetrapeptide (A2pm->D-ala) & tetrapeptide corsslinked tetrapeptide (A2pm->D-ala)) (middle of chain) | periplasm | 3.4.16.4 | - | -